Pathway: Flagellar assembly - Parabacteroides johnsonii
KEGG pathway pjo02040
Organism: Parabacteroides johnsonii (Prokaryotes > Bacteria > Bacteroidota > Parabacteroides)
Genes are placed on KEGG's reference pathway by orthology. The organism may not use every step.
Class: Cellular Processes > Cell motility

[Genes]
* LK449_03980: RNA polymerase sigma factor RpoD/SigA [K03086]
* rpoN (LK449_16115): RNA polymerase factor sigma-54 [K03092]
